L-methionine biosynthesis via salvage pathway in Anopheles maculatus

Class: Amino-acid biosynthesis. Proteins placed by automatic annotation (unreviewed entries).

Sub-pathway: S-methyl-5-thio-alpha-D-ribose 1-phosphate from S-methyl-5'-thioadenosine (phosphorylase route)
Step 1 of 1: S-methyl-5'-thioadenosine phosphorylase (EC 2.4.2.28). Genes: AMAM009940 (A0A182SMW3)
  S-methyl-5'-thioadenosine + phosphate = 5-(methylsulfanyl)-alpha-D-ribose 1-phosphate + adenine [RHEA:11852]

Sub-pathway: L-methionine from S-methyl-5-thio-alpha-D-ribose 1-phosphate
Step 5 of 6: acireductone dioxygenase (Fe(2+)-requiring) (EC 1.13.11.54); acireductone dioxygenase (Ni(2+)-requiring) (EC 1.13.11.53). Genes: AMAM018200 (A0A182T2B1)
  1,2-dihydroxy-5-(methylsulfanyl)pent-1-en-3-one + O2 = 4-methylsulfanyl-2-oxobutanoate + formate + 2 H(+) [RHEA:24504]
  1,2-dihydroxy-5-(methylsulfanyl)pent-1-en-3-one + O2 = 3-(methylsulfanyl)propanoate + CO + formate + 2 H(+) [RHEA:14161]
